One subsystem of 2003188.3 (emmamglass/ProbioticsAndWomensHealth), a genome-scale metabolic model of Parolsenella catena: 7 reactions and 14 genes.
The model file names no subsystems; reactions are grouped by the subsystem or pathway that their identifiers have in BiGG, VMH, KEGG or MetaCyc, so a group may be only a fragment of its pathway.
The model names genes by KEGG entries, such as nio:NITINOP_1277. These are probably homologs, not this organism's own genes.

reaction | equation | compartment | EC | gene rule | PMID
ATP:selenate adenylyltransferase | Selenate + ATP <-> PPi + Adenylylselenate | cytosol | 2.7.7.4 | nio:NITINOP_1277 or rbm:TEF_01220 or cuv:CUREI_10180 or pmob:HG718_01310 or fer:FNB15_04195 or rpa:RPA0753 or bomb:GT348_07960 | -
Hydrogen selenide:NADP+ oxidoreductase | Selenite + 3 NADPH + 4 H+ <-> 3 H2O + 3 NADP + Selenide | cytosol | 1.8.1.-, 1.8.1.9 | pcat:Pcatena_07840 or tpr:Tpau_2496 | -
Selenide,Water Dikinase | Selenide + H2O + ATP <-> Selenophosphate + Phosphate + AMP + H+ | cytosol | 2.7.9.3 | pcat:Pcatena_05100 | -
methaneselenol:NADP+ oxidoreductase | Methylselenic acid + 2 NADPH + 3 H+ <-> Methaneselenol + 2 H2O + 2 NADP | cytosol | 1.8.1.9 | pcat:Pcatena_07840 or tpr:Tpau_2496 | -
O-phosphorylhomoserine phosphate-lyase (adding selenocysteine) | Selenocysteine + O-Phosphorylhomoserine <-> Selenocystathionine + Phosphate | cytosol | 2.5.1.48 | olo:ADJ70_08410 | -
Selenocystathionine L-homocysteine-lyase (deaminating) | H2O + Selenocystathionine <-> NH3 + Pyruvate + Selenohomocysteine | cytosol | 4.4.1.8 | pcat:Pcatena_11830 | -
5-methyltetrahydropteroyltri-L-glutamate:L-selenohomocysteine Se-methyltransferase | Selenohomocysteine + 5-Methyltetrahydropteroyltri-L-glutamate <-> Selenomethionine + Tetrahydropteroyltri-L-glutamate | cytosol | 2.1.1.13, 2.1.1.14 | pcat:Pcatena_10440 or pcat:Pcatena_10450 | -

Genes: pcat:Pcatena_10440, pcat:Pcatena_10450, nio:NITINOP_1277, rbm:TEF_01220, cuv:CUREI_10180, pmob:HG718_01310, fer:FNB15_04195, rpa:RPA0753, bomb:GT348_07960, pcat:Pcatena_05100, pcat:Pcatena_07840, tpr:Tpau_2496, olo:ADJ70_08410, pcat:Pcatena_11830

Subsystem: Selenocompound metabolism